Organism: Thalassomonas viridans XOM25, genome GCF_000948985.2 (Gammaproteobacteria); 11 of 12 orthologous groups of one pathway present.

- MetL1, Aspartate kinase (COG0527; EC 2.7.2.4): SG34_RS04715 (WP_044840393.1, 818 aa), SG34_RS16150 (WP_044841620.1, 457 aa), SG34_RS24435 (WP_044842002.1, 409 aa), SG34_RS26295 (WP_053046822.1, 818 aa), SG34_RS29255 (WP_044840448.1, 427 aa), SG34_RS31080 (WP_053046656.1, 434 aa)
- Asd, Aspartate-semialdehyde dehydrogenase (COG0136; EC 1.2.1.11): SG34_RS19695 (WP_044837657.1, 339 aa)
- DapA, 4-hydroxy-tetrahydrodipicolinate synthase (COG0329; EC 4.3.3.7): SG34_RS06815 (WP_044837295.1, 302 aa), SG34_RS10055 (WP_044842585.1, 300 aa), SG34_RS11095 (WP_044837938.1, 296 aa), SG34_RS27355 (WP_044840092.1, 308 aa)
- DapB, 4-hydroxy-tetrahydrodipicolinate reductase (COG0289; EC 1.17.1.8): SG34_RS17845 (WP_044837474.1, 269 aa)
- DapD, Tetrahydrodipicolinate N-succinyltransferase (COG2171; EC 2.3.1.117): SG34_RS08550 (WP_044841456.1, 276 aa), SG34_RS27350 (WP_044840093.1, 249 aa)
- AbgB, N-acetyldiaminopimelate deacetylase (COG1473; EC 3.5.1.47): SG34_RS05270 (WP_044842690.1, 432 aa)
- DapF, Diaminopimelate epimerase (COG0253; EC 5.1.1.7): SG34_RS00660 (WP_044838388.1, 276 aa), SG34_RS13835 (WP_044842261.1, 283 aa)
- LysA, Diaminopimelate decarboxylase (COG0019; EC 4.1.1.20): SG34_RS00655 (WP_044838389.1, 415 aa), SG34_RS27345 (WP_053046935.1, 407 aa), SG34_RS30255 (WP_044837099.1, 448 aa), SG34_RS30550 (WP_053047609.1, 376 aa)
- ARO8, 2-aminoadipate aminotransferase (COG1167; EC 2.6.1.39): SG34_RS03010 (WP_084723857.1, 460 aa), SG34_RS11520 (WP_044837950.1, 458 aa), SG34_RS25270 (WP_044839765.1, 489 aa), SG34_RS28305 (WP_044838843.1, 483 aa)
- LysX, LysW-2-aminoadipate ligase (COG0189; EC 6.3.2.43): SG34_RS03840 (WP_044837719.1, 292 aa), SG34_RS06925 (WP_044837277.1, 316 aa), SG34_RS19140 (WP_053047499.1, 813 aa), SG34_RS28125 (WP_044838815.1, 332 aa), SG34_RS29020 (WP_044839832.1, 356 aa)
- Lys2b, 2-aminoadipate reductase (COG3320; EC 1.2.1.31): SG34_RS29240 (WP_053047165.1, 1368 aa)
Not found in this genome: Saccharopine reductase (COG1748)

Pathway or system: Lysine biosynthesis.
